MapMan bin: Cell wall organisation > pectin > homogalacturonan > modification and degradation > pectin methylesterase inhibitor
Species: Lotus japonicus
Database: MapMan bin assignment (MapMan store resource 543)
Identifier: 21.3.1.2.2
Parent bin: Cell wall organisation > pectin > homogalacturonan > modification and degradation

Genes assigned to this bin (16):
lotjagi1g1v0764700, lotjagi2g1v0426300, lotjagi3g1v0072200, lotjagi3g1v0329000, lotjagi3g1v0329100, lotjagi3g1v0436700, lotjagi3g1v0553900, lotjagi3g1v0554100, lotjagi4g1v0191300, lotjagi4g1v0191500, lotjagi4g1v0210200, lotjagi4g1v0319400, lotjagi4g1v0454800, lotjagi6g1v0221500, lotjagi6g1v0260800, lotjagi6g1v0260900
